Path2Models BMID000000140280: Glutathione metabolism
Organism: Mycobacterium intracellulare MOTT-64
14 reactions and 13 genes.
The model assigns no subsystems; reactions are grouped by the KEGG pathway of their KEGG reaction, so a group may be only a fragment of its pathway. Arrows are two-way because the pipeline did not curate directions.

1. 6-phospho-D-gluconate:NADP+ 2-oxidoreductase (decarboxylating) (MNXR2793_i), EC 1.1.1.-, 1.1.1.44
   CO(2) + D-ribulose 5-phosphate(2-) + NADPH <-> 6-phosphonatooxy-D-gluconate + NADP(+)  (intracellular)
   Genes: gnd or gndA
   KEGG R01528

2. D-glucose-6-phosphate:NADP+ 1-oxidoreductase (MNXR2456_i), EC 1.1.1.49
   H(+) + 6-O-phosphono-D-glucono-1,5-lactone + NADPH <-> NADP(+) + beta-D-glucose 6-phosphate(2-)  (intracellular)
   Genes: OCQ_RS05695 or zwf or zwf
   KEGG R00835, R02736

3. Isocitrate:NADP+ oxidoreductase (decarboxylating) (MNXR31729_i), EC 1.1.1.42
   CO(2) + 2-oxoglutarate + NADPH <-> NADP(+) + isocitrate(3-)  (intracellular)
   Genes: OCQ_RS20995 or OCQ_RS21000
   KEGG R00267

4. glutathione:NADP+ oxidoreductase (MNXR2826_i), EC 1.6.4.2, 1.8.1.7
   H(+) + glutathione disulfide(2-) + NADPH <-> NADP(+) + 2 glutathione  (intracellular)
   Genes: mtr
   KEGG R00115

5. glutathione:hydrogen-peroxide oxidoreductase (MNXR2828_i), EC 1.11.1.9
   hydrogen peroxide + 2 glutathione <-> glutathione disulfide(2-) + 2 H2O  (intracellular)
   Genes: OCQ_RS19905
   KEGG R00274

6. glutathione gamma-glutamylaminopeptidase (MNXR31648_i), EC 2.3.2.2, 3.4.11.4, 3.4.19.13
   H2O + glutathione <-> L-cysteinylglycine + L-glutamate  (intracellular)
   Genes: OCQ_RS03090
   KEGG R00494

7. L-cysteinylglycine dipeptidase (MNXR718_i), EC 3.4.11.1, 3.4.11.2, 3.4.11.23, 3.4.13.-, 3.4.13.18, 3.4.13.3
   H2O + L-cysteinylglycine <-> glycine + L-cysteine zwitterion  (intracellular)
   Genes: pepN or OCQ_RS10540
   KEGG R00899

8. L-glutamate:L-cysteine gamma-ligase (ADP-forming) (MNXR32879_i), EC 6.3.2.2
   H(+) + L-gamma-glutamyl-L-cysteinate(1-) + ADP + phosphate <-> ATP + L-cysteine zwitterion + L-glutamate  (intracellular)
   Genes: egtA
   KEGG R00894

9. (5-Glutamyl)-peptide:amino-acid 5-glutamyltransferase (MNXR48635_i), EC 2.3.2.2
   H2O + R-S-Glutathione <-> H(+) + R-S-Cysteinylglycine + L-glutamate  (intracellular)
   Genes: OCQ_RS03090
   KEGG R03916

10. R04951 (MNXR15854_i), EC 3.4.11.1, 3.4.11.2, 3.4.11.23, 3.4.13.-
   H2O + R-S-Cysteinylglycine <-> S-alkyl-L-cysteine + glycine  (intracellular)
   Genes: pepN or OCQ_RS10540
   KEGG R04951

11. glutathione:L-amino-acid 5-glutamyltransferase (MNXR54737_i), EC 2.3.2.2
   H(+) + an L-amino acid + glutathione <-> 5-L-glutamyl amino acid + L-cysteinylglycine  (intracellular)
   Genes: OCQ_RS03090
   KEGG R01262

12. S-adenosylmethioninamine:spermidine 3-aminopropyltransferase (MNXR4895_i), EC 2.5.1.16, 2.5.1.22
   H(+) + 5'-S-methyl-5'-thioadenosine + spermine(4+) <-> spermidine(3+) + S-adenosylmethioninaminium  (intracellular)
   Genes: OCQ_RS16665
   KEGG R02869

13. S-adenosylmethioninamine:putrescine 3-aminopropyltransferase (MNXR4892_i), EC 2.5.1.16
   H(+) + spermidine(3+) + 5'-S-methyl-5'-thioadenosine <-> putrescine + S-adenosylmethioninaminium  (intracellular)
   Genes: OCQ_RS16665
   KEGG R01920

14. S-adenosylmethioninamine:cadaverine 3-aminopropyltransferase (MNXR60752_i), EC 2.5.1.16
   H(+) + 5'-S-methyl-5'-thioadenosine + aminopropylcadaverine <-> S-adenosylmethioninaminium + cadaverine  (intracellular)
   Genes: OCQ_RS16665
   KEGG R08359